# Pyruvate metabolism - Achromobacter deleyi
KEGG pathway ady00620
Organism: Achromobacter deleyi (Prokaryotes > Bacteria > Betaproteobacteria > Achromobacter)
Projected from a reference pathway through KEGG orthologs, so not all of it need apply to this organism.
Class: Metabolism > Carbohydrate metabolism

Pyruvate oxidation, pyruvate => acetyl-CoA (module M00307, complete in this genome)
1) Pyruvate + Thiamin diphosphate => 2-(alpha-Hydroxyethyl)thiamine diphosphate. Pyruvate + Thiamin diphosphate <=> 2-(alpha-Hydroxyethyl)thiamine diphosphate + CO2 (R00014, EC 1.2.4.1). Catalysed by pyruvate dehydrogenase E1 component: aceE (HLG70_10435), mdeB (HLG70_14695).
2) 2-(alpha-Hydroxyethyl)thiamine diphosphate + Enzyme N6-(lipoyl)lysine <=> [Dihydrolipoyllysine-residue acetyltransferase] S-acetyldihydrolipoyllysine + Thiamin diphosphate (R03270, EC 1.2.4.1). Catalysed by pyruvate dehydrogenase E1 component: aceE, mdeB.
3) [Dihydrolipoyllysine-residue acetyltransferase] S-acetyldihydrolipoyllysine <=> Acetyl-CoA + Enzyme N6-(dihydrolipoyl)lysine. Acetyl-CoA + Enzyme N6-(dihydrolipoyl)lysine <=> CoA + [Dihydrolipoyllysine-residue acetyltransferase] S-acetyldihydrolipoyllysine (R02569, EC 2.3.1.12). Catalysed by pyruvate dehydrogenase E2 component (dihydrolipoyllysine-residue acetyltransferase): HLG70_24000, aceF (HLG70_10430).
* Alternative to steps 1-3: Pyruvate => Acetyl-CoA. Pyruvate + CoA + NAD+ <=> Acetyl-CoA + CO2 + NADH + H+ (R00209, EC 1.2.1.104). Catalysed by pyruvate dehydrogenase E1 component: aceE, mdeB; dihydrolipoyl dehydrogenase: lpdA (HLG70_23995), HLG70_05890, lpdA (HLG70_10425), lpdA (HLG70_10760), lpdA (HLG70_14650); pyruvate dehydrogenase E2 component (dihydrolipoyllysine-residue acetyltransferase): HLG70_24000, aceF.
4) Enzyme N6-(dihydrolipoyl)lysine <=> Enzyme N6-(lipoyl)lysine. Enzyme N6-(dihydrolipoyl)lysine + NAD+ <=> Enzyme N6-(lipoyl)lysine + NADH + H+ (R07618, EC 1.8.1.4). Catalysed by dihydrolipoyl dehydrogenase: lpdA, HLG70_05890.

Phosphate acetyltransferase-acetate kinase pathway, acetyl-CoA => acetate (module M00579, complete in this genome)
1) Acetyl-CoA <=> Acetyl phosphate. Acetyl-CoA + Orthophosphate <=> CoA + Acetyl phosphate (R00230, EC 2.3.1.8). Catalysed by phosphate acetyltransferase: HLG70_28255, HLG70_00805, HLG70_09670.
2) Acetyl phosphate <=> Acetate. ATP + Acetate <=> ADP + Acetyl phosphate (R00315, EC 2.7.2.1). Catalysed by acetate kinase: HLG70_28250, HLG70_00810.

CAM (Crassulacean acid metabolism), dark (module M00168, complete in this genome)
1) Phosphoenolpyruvate + CO2 => Oxaloacetate. Orthophosphate + Oxaloacetate <=> H2O + Phosphoenolpyruvate + CO2 (R00345, EC 4.1.1.31). Catalysed by phosphoenolpyruvate carboxylase: ppc (HLG70_23955).
2) Oxaloacetate <=> (S)-Malate. (S)-Malate + NAD+ <=> Oxaloacetate + NADH + H+ (R00342, EC 1.1.1.37). Catalysed by malate dehydrogenase: HLG70_14750.

Further reactions
* (S)-Malate <=> Pyruvate + CO2. (S)-Malate + NADP+ <=> Pyruvate + CO2 + NADPH + H+ (R00216, EC 1.1.1.40). Catalysed by malate dehydrogenase (oxaloacetate-decarboxylating)(NADP+): HLG70_28205, HLG70_27500, HLG70_14700.
* Pyruvate <=> Phosphoenolpyruvate. ATP + Pyruvate + H2O <=> AMP + Phosphoenolpyruvate + Orthophosphate (R00199, EC 2.7.9.2). Catalysed by pyruvate, water dikinase: ppsA (HLG70_09905).
* Phosphoenolpyruvate => Pyruvate. ATP + Pyruvate <=> ADP + Phosphoenolpyruvate (R00200, EC 2.7.1.40). Catalysed by pyruvate kinase: pyk (HLG70_17505), pyk (HLG70_00315).
* Acetyl phosphate => Acetate. Acetyl phosphate + H2O <=> Acetate + Orthophosphate (R00317, EC 3.6.1.7). Catalysed by acylphosphatase: HLG70_21580.
* Acetate <=> Acetyl-CoA. ATP + Acetate + CoA <=> ADP + Acetyl-CoA + Orthophosphate (R00229, EC 6.2.1.13). Catalysed by acetate---CoA ligase (ADP-forming): HLG70_02070, HLG70_00375, HLG70_08745.
* Acetate <=> Acetyl adenylate. ATP + Acetate <=> Diphosphate + Acetyl adenylate (R00316, EC 6.2.1.1). Catalysed by acetyl-CoA synthetase: HLG70_25145, HLG70_11535, HLG70_14800, acs (HLG70_14985).
* Acetyl adenylate <=> Acetyl-CoA. Acetyl adenylate + CoA <=> AMP + Acetyl-CoA (R00236, EC 6.2.1.1). Catalysed by acetyl-CoA synthetase: HLG70_25145, HLG70_11535, HLG70_14800, acs.
* Acetyl-CoA => Acetoacetyl-CoA. 2 Acetyl-CoA <=> CoA + Acetoacetyl-CoA (R00238, EC 2.3.1.9). Catalysed by acetyl-CoA C-acetyltransferase: HLG70_21245, HLG70_01740, HLG70_02055, HLG70_04865, HLG70_11595.
* Acetyl-CoA => (S)-Malate. (S)-Malate + CoA <=> Acetyl-CoA + H2O + Glyoxylate (R00472, EC 2.3.3.9). Catalysed by malate synthase: HLG70_22330.
* Pyruvate => Acetate. Pyruvate + Ubiquinone + H2O <=> Acetate + Ubiquinol + CO2 (R03145, EC 1.2.5.1). Catalysed by pyruvate dehydrogenase (quinone): HLG70_06785.
* Acetate <=> Acetyl-CoA. Succinyl-CoA + Acetate <=> Acetyl-CoA + Succinate (R10343, EC 2.8.3.18). Catalysed by succinyl-CoA:acetate CoA-transferase: HLG70_29420.
* Acetyl-CoA => Malonyl-CoA. ATP + Acetyl-CoA + HCO3- <=> ADP + Orthophosphate + Malonyl-CoA (R00742, EC 6.4.1.2). Catalysed by acetyl-CoA carboxylase, biotin carboxylase subunit: accC (HLG70_18965), HLG70_15400; acetyl-CoA carboxylase carboxyl transferase subunit alpha: HLG70_01445; acetyl-CoA carboxylase carboxyl transferase subunit beta: HLG70_15220; acetyl-CoA carboxylase biotin carboxyl carrier protein: HLG70_18970.
* Acetyl-CoA => alpha-Isopropylmalate. alpha-Isopropylmalate + CoA <=> Acetyl-CoA + 3-Methyl-2-oxobutanoic acid + H2O (R01213, EC 2.3.3.13). Catalysed by 2-isopropylmalate synthase: leuA (HLG70_21120).
* (R)-Lactate => Pyruvate. (R)-Lactate + 2 Ferricytochrome c <=> Pyruvate + 2 Ferrocytochrome c + 2 H+ (R00197, EC 1.1.2.4). Catalysed by D-lactate dehydrogenase (cytochrome): HLG70_13555.
* Phosphoenolpyruvate => Pyruvate. Nucleoside triphosphate + Pyruvate <=> NDP + Phosphoenolpyruvate (R02320, EC 2.7.1.40). Catalysed by pyruvate kinase: pyk.
* Oxaloacetate <=> Phosphoenolpyruvate. GTP + Oxaloacetate <=> GDP + Phosphoenolpyruvate + CO2 (R00431, EC 4.1.1.32). Catalysed by phosphoenolpyruvate carboxykinase (GTP): HLG70_11530.
* Oxaloacetate <=> Phosphoenolpyruvate. ITP + Oxaloacetate <=> IDP + Phosphoenolpyruvate + CO2 (R00726, EC 4.1.1.32). Catalysed by phosphoenolpyruvate carboxykinase (GTP): HLG70_11530.
* (S)-Malate <=> Fumarate. (S)-Malate <=> Fumarate + H2O (R01082, EC 4.2.1.2). Catalysed by fumarate hydratase, class I: HLG70_17445; fumarate hydratase, class II: fumC (HLG70_17290).
* Fumarate => Succinate. Quinone + Succinate <=> Hydroquinone + Fumarate (R02164, EC 1.3.5.1). Catalysed by succinate dehydrogenase flavoprotein subunit: HLG70_26860; succinate dehydrogenase iron-sulfur subunit: HLG70_26845; succinate dehydrogenase subunit C: HLG70_26850; succinate dehydrogenase subunit D: sdhC (HLG70_26855).
* (S)-Lactate => Pyruvate. (S)-Lactate + 2 Ferricytochrome c <=> Pyruvate + 2 Ferrocytochrome c + 2 H+ (R00196, EC 1.1.2.3). Catalysed by L-lactate dehydrogenase (cytochrome): HLG70_21570, HLG70_26885, HLG70_06560, HLG70_08465, HLG70_16145.
* (S)-Lactate <=> Pyruvate. (S)-Lactate + NAD+ <=> Pyruvate + NADH + H+ (R00703, EC 1.1.1.27). Catalysed by L-lactate dehydrogenase: HLG70_23145.
* Ethanol <=> Acetaldehyde. Ethanol + NADP+ <=> Acetaldehyde + NADPH + H+ (R00746, EC 1.1.1.2). Catalysed by alcohol dehydrogenase (NADP+): HLG70_02295.
* Acetaldehyde <=> Acetate. Acetaldehyde + NAD+ + H2O <=> Acetate + NADH + H+ (R00710, EC 1.2.1.3). Catalysed by aldehyde dehydrogenase (NAD+): HLG70_25275, HLG70_10885.
* Acetaldehyde <=> Acetate. Acetaldehyde + NADP+ + H2O <=> Acetate + NADPH + H+ (R00711, EC 1.2.1.-). Catalysed by aldehyde dehydrogenase: HLG70_20005.
* Ethanol <=> Acetaldehyde. Ethanol + NAD+ <=> Acetaldehyde + NADH + H+ (R00754, EC 1.1.1.1). Catalysed by S-(hydroxymethyl)glutathione dehydrogenase / alcohol dehydrogenase: HLG70_20330; alcohol dehydrogenase, propanol-preferring: HLG70_06515, HLG70_20455, adhP (HLG70_28710).
* (R)-S-Lactoylglutathione => (R)-Lactate. (R)-S-Lactoylglutathione + H2O <=> Glutathione + (R)-Lactate (R01736, EC 3.1.2.6). Catalysed by hydroxyacylglutathione hydrolase: gloB (HLG70_18385).
* (R)-Lactaldehyde <=> Methylglyoxal. (R)-Lactaldehyde + NAD+ <=> Methylglyoxal + NADH + H+ (R02527, EC 1.1.1.79). Catalysed by glyoxylate/hydroxypyruvate reductase: HLG70_18145, HLG70_21525.
* (R)-S-Lactoylglutathione <=> Methylglyoxal. (R)-S-Lactoylglutathione <=> Glutathione + Methylglyoxal (R02530, EC 4.4.1.5). Catalysed by lactoylglutathione lyase: gloA (HLG70_17485).
* Ethanol => Acetaldehyde. Ethanol + Ubiquinone <=> Acetaldehyde + Ubiquinol (R09479, EC 1.1.5.5). Catalysed by alcohol dehydrogenase (quinone), cytochrome c subunit: HLG70_04735.

Other genes on the map
* HLG70_24445: D-glycerate dehydrogenase [K00090; EC 1.1.1.79, 1.1.1.81, 1.1.1.215]

Modules complete in this genome
* Phosphate acetyltransferase-acetate kinase pathway, acetyl-CoA => acetate (M00579)
* CAM (Crassulacean acid metabolism), dark (M00168)
* Pyruvate oxidation, pyruvate => acetyl-CoA (M00307)
